anthocyanidin modification (Arabidopsis)

Organism: Mimulus guttatus
Source: MguttatusCyc enzyme list, placed on PMN pathways by enzyme name (computationally predicted pathway/genome database)

Reactions in order:
1. cyanidin + UDP-α-D-glucose => cyanidin-3-O-β-D-glucoside + UDP + H+ (EC 2.4.1.115; RXN1F-775)
   no enzyme is linked to this step in the database
2. cyanidin-3-O-β-D-glucoside + UDP-α-D-xylose => cyanidin 3-O-β-D-sambubioside + UDP + H+ (EC 2.4.2.51; RXN-15326)
   enzyme: cyanidin 3-O-glucoside 2''-O-xylosyltransferase, encoded by Migut.M00773, Migut.G01283, Migut.I00417
3. cyanidin 3-O-β-D-sambubioside + (E)-4-coumaroyl-CoA + H+ => cyanidin 3-O-β-D-(p-coumaroyl)-sambubioside + coenzyme A (EC 2.3.1; RXN-15329)
   enzyme: cyanidin 3-O-sambubioside 6''-O-p-coumaroyltransferase, encoded by Migut.H01010
4. cyanidin-3-O-β-D-glucoside + (E)-4-coumaroyl-CoA => cyanidin 3-O-β-D-p-coumaroylglucoside + coenzyme A (EC 2.3.1; RXN-15327)
   enzyme: cyanidin 3-O-glucoside 6''-O-p-coumaroyltransferase, encoded by Migut.H01010
   follows step 1
5. cyanidin 3-O-β-D-p-coumaroylglucoside + UDP-α-D-xylose => cyanidin 3-O-β-D-(p-coumaroyl)-sambubioside + UDP (EC 2.4.2; RXN-15328)
   enzyme: cyanidin 3-O-p-coumaroylglucoside 2-O\"-xylosyltransferase, encoded by Migut.M00773, Migut.G01283, Migut.I00417
6. cyanidin 3-O-β-D-(p-coumaroyl)-sambubioside + UDP-α-D-glucose => cyanidin 3-O-[2"-O-(xylosyl)-6"-O-(p-coumaroyl) glucoside] 5-O-glucoside + UDP (EC 2.4.1; RXN-15330)
   no enzyme is linked to this step in the database
   follows step 3
7. cyanidin 3-O-[2"-O-(xylosyl)-6"-O-(p-coumaroyl) glucoside] 5-O-glucoside + malonyl-CoA + H+ => cyanidin 3-O-[2"-O-(xylosyl)-6"-O-(p-coumaroyl) glucoside] 5-O-malonylglucoside + coenzyme A (EC 2.3.1; RXN-15331)
   no enzyme is linked to this step in the database
8. cyanidin 3-O-[2"-O-(xylosyl)-6"-O-(p-coumaroyl) glucoside] 5-O-malonylglucoside + 1-O-sinapoyl-β-D-glucose => cyanidin 3-O-[2"-O-(2"'-O-(sinapoyl) xylosyl) 6"-O-(p-coumaroyl) glucoside] 5-O-[6""-O-(malonyl) glucoside + D-glucopyranose (EC 2.3.1; RXN-15332)
   no enzyme is linked to this step in the database
9. cyanidin 3-O-[2"-O-(2"'-O-(sinapoyl) xylosyl) 6"-O-(p-coumaroyl) glucoside] 5-O-[6""-O-(malonyl) glucoside + 1-O-sinapoyl-β-D-glucose => cyanidin 3-O-[2"-O-(2"'-O-(sinapoyl) xylosyl) 6"-O-(p-O-(glucosyl)-p-coumaroyl) glucoside] 5-O-[6""-O-(malonyl) glucoside + sinapate + H+ (EC 2.4.1; RXN-15333)
   no enzyme is linked to this step in the database

Genes (4): Migut.M00773, Migut.G01283, Migut.I00417, Migut.H01010

Identifier: PWY-7450
Synonyms: Arabidopsis anthocyanin A11 biosynthesis
Pathway class: Anthocyanin Biosynthesis
Linked pathways: cyanidin -> anthocyanin biosynthesis
Evidence in the reference record: experimental
References: PMID 20035037, 11830144, 15807784, 21899608, 17425720, 17292360, 17600138, 23298714

Summary (from the reference record of this pathway):
The phenylpropanoid biosynthesis (see phenylpropanoid biosynthesis, initial reactions, phenylpropanoid biosynthesis) generates a multitude of compounds involved in structural integrity, plant defense and interactions with the biotic and abiotic environment [PMID 20035037]. It is also the gateway to a number of phenylpropanoid derivatives, for instance flavonoids which fulfill important roles in the reproduction and survival of plants. The model plant Arabidopsis thaliana represents the most thoroughly researched plant in terms of elucidating the biosynthetic routes, enzymes, encoding genes and regulatory aspects of the diverse compound classes originating from the basic phenylpropanoids. Descendants of this compounds, e.g. simple anthocyanins are often further modified by sequential hydroxylation, methylation, glucosylation and acylation which often results in complex anthocyanin structures such as the main anthocyanin found in Arabidopsis, i.e. -O-(2 [PMID 11830144]. Such modifications are discussed as metabolic events which may alter light-absorption properties, stabilize pigments, effect water solubility, lower enzymatic degradation and enhance their bioavailability in diet. The pathway depicted above describes the biosynthetic route of this compound also referred to as A11 according to the classification of [PMID 15807784]. Although the various steps leading to A11 have been enzymatically characterized and the reaction sequence is supported by experimental data certain modifications may still occur in a different order, for instance the xylosylation [PMID 21899608] or early acylation [PMID 17425720] of cyanidin-3-O-β-D-glucoside which is illustrated by the fork in the pathway which eventually merges into the formation of -O-xylosyl) 6. Nevertheless, in general the biosynthetic route to A11 is thought to proceed in a defined order rather than in a network of reactions [PMID 17425720]. Oftentimes enzymes catalyzing modification steps in secondary metabolism are characterized by broad substrate specificity and may not be identifiable through sequence homology which requires variegated approaches including transcriptomics and metabolomics analyses [PMID 17425720, 15807784, 17292360, 15908604]. The xylosylation at C-2" and the coumaryolation at C-6" appear to be the first modifications of cyanidin-3-O-β-D-glucoside because cyanidin 3,5-di-O-β-D-glucoside is not a suitable acceptor for the corresponding cyanidin 2"-xylosyltransferase [PMID 21899608] and cyanidin 6"-coumaroyltransferase [PMID 17425720]. Following the 5-O-glucosylation of -O-xylosyl) 6 [PMID 15807784] malonysation of the 5-Oglucose moiety is next because the cyanidin 5-O-glucoside 6"-O-malonyltransferase (5MaT) does not accept more advanced modified cyanide where the coumaroyl group has been further glucosylated [PMID 17292360]. In vivo experiments with Arabidopsis mutants with a knocked out serine carboxypeptidase-like (SCPL) enzyme that catalyzes sinapoylation indicate that this is the second to last step in the A11 formation [PMID 17600138] which biosynthesis is finalized by an acylglucose dependent anthocyanin glucosyltransferase [PMID 23298714].
